# Protein modification > targeting peptide maturation > mitochondrion > preprotein processing peptidase (ICP55)

Organism: Cucumis sativus
Source: MapMan bin assignment (MapMan store resource 536)

Genes assigned to this bin (3):
- csav3_1g040190
- csav3_2g007210
- csav3_ung058470

Identifier: 18.11.2.3
Parent bin: Protein modification > targeting peptide maturation > mitochondrion
